Pathway: Protein export - Chryseobacterium lactis
KEGG pathway clac03060
Organism: Chryseobacterium lactis (Prokaryotes > Bacteria > Bacteroidota > Chryseobacterium)
Derived from the reference map by orthology, which does not show that the pathway is active here.
Class: Genetic Information Processing > Folding, sorting and degradation

The protein export is the active transport of proteins from the cytoplasm to the exterior of the cell, or to the periplasmic compartment in Gram-negative bacteria. The sec dependent pathway is the general protein export system that transports newly synthesized proteins into or across the cell membrane. The translocation channel is formed from a conserved trimeric membrane protein complex, called the Sec61/SecY complex. The twin-arginine translocation (Tat) pathway is another protein transport system that transports folded proteins in bacteria, archaea, and chloroplasts. Many Tat systems comprise three functionally different membrane proteins, TatA, TatB, and TatC, but TatA and TatE seem to have overlapping functions, with TatA having by far the more important role.

## Genes
- secY (EG342_07990): preprotein translocase subunit SecY [K03076]
- secE (EG342_02290): preprotein translocase subunit SecE [K03073]
- secG (EG342_11730): preprotein translocase subunit SecG [K03075]
- secD (EG342_14770): protein translocase subunit SecD [K12257]
- yajC (EG342_02730): preprotein translocase subunit YajC [K03210]
- yidC (EG342_01785): membrane protein insertase YidC [K03217]
- secA (EG342_04825): preprotein translocase subunit SecA [K03070; EC 7.4.2.8]
- EG342_19100: signal recognition particle protein [K03106; EC 3.6.5.4]
- ffs (EG342_18790): signal recognition particle sRNA small type [K01983]
- ftsY (EG342_01085): signal recognition particle-docking protein FtsY [K03110]
- tatA (EG342_08575): twin-arginine translocase TatA/TatE family subunit [K03116]
- EG342_14805: twin-arginine translocase TatA/TatE family subunit [K03117]
- tatC (EG342_19590): twin-arginine translocase subunit TatC [K03118]
- lepB (EG342_12620): signal peptidase I [K03100; EC 3.4.21.89]
- EG342_03685: lipoprotein signal peptidase [K03101; EC 3.4.23.36]
